# Amino sugar and nucleotide sugar metabolism - Pseudothermotoga thermarum
KEGG pathway tta00520
Organism: Pseudothermotoga thermarum (Prokaryotes > Bacteria > Thermotogota > Pseudothermotoga)
Derived from the reference map by orthology, which does not show that the pathway is active here.
Class: Metabolism > Carbohydrate metabolism

## UDP-MurNAc biosynthesis, Fru-6P => UDP-MurNAc (module M00995, complete in this genome)
1) D-Fructose 6-phosphate => D-Glucosamine 6-phosphate. L-Glutamine + D-Fructose 6-phosphate <=> L-Glutamate + D-Glucosamine 6-phosphate (R00768, EC 2.6.1.16). Catalysed by glutamine---fructose-6-phosphate transaminase (isomerizing): Theth_0031, Theth_1455, Theth_1370.
2) D-Glucosamine 6-phosphate <=> alpha-D-Glucosamine 1-phosphate. alpha-D-Glucosamine 1-phosphate <=> D-Glucosamine 6-phosphate (R02060, EC 5.4.2.10). Catalysed by phosphoglucosamine mutase: Theth_0365.
3) alpha-D-Glucosamine 1-phosphate => N-Acetyl-alpha-D-glucosamine 1-phosphate. Acetyl-CoA + alpha-D-Glucosamine 1-phosphate <=> CoA + N-Acetyl-alpha-D-glucosamine 1-phosphate (R05332, EC 2.3.1.157). Catalysed by bifunctional UDP-N-acetylglucosamine pyrophosphorylase / glucosamine-1-phosphate N-acetyltransferase: Theth_0836.
4) N-Acetyl-alpha-D-glucosamine 1-phosphate => UDP-N-acetyl-alpha-D-glucosamine. UTP + N-Acetyl-alpha-D-glucosamine 1-phosphate <=> Diphosphate + UDP-N-acetyl-alpha-D-glucosamine (R00416, EC 2.7.7.23). Catalysed by bifunctional UDP-N-acetylglucosamine pyrophosphorylase / glucosamine-1-phosphate N-acetyltransferase: Theth_0836.
5) UDP-N-acetyl-alpha-D-glucosamine => UDP-N-acetyl-3-(1-carboxyvinyl)-D-glucosamine. Phosphoenolpyruvate + UDP-N-acetyl-alpha-D-glucosamine <=> UDP-N-acetyl-3-(1-carboxyvinyl)-D-glucosamine + Orthophosphate (R00660, EC 2.5.1.7). Catalysed by UDP-N-acetylglucosamine 1-carboxyvinyltransferase: Theth_1465.
6) UDP-N-acetyl-3-(1-carboxyvinyl)-D-glucosamine => UDP-N-acetylmuramate. UDP-N-acetylmuramate + NAD+ <=> UDP-N-acetyl-3-(1-carboxyvinyl)-D-glucosamine + NADH + H+ (R03191, EC 1.3.1.98). Catalysed by UDP-N-acetylmuramate dehydrogenase: Theth_0368. Alternatively: UDP-N-acetylmuramate + NADP+ <=> UDP-N-acetyl-3-(1-carboxyvinyl)-D-glucosamine + NADPH + H+ (R03192, EC 1.3.1.98). Catalysed by UDP-N-acetylmuramate dehydrogenase: Theth_0368.

## UDP-Gal biosynthesis, Gal => UDP-Gal (module M00554, complete in this genome)
1) alpha-D-Galactose => alpha-D-Galactose 1-phosphate. ATP + alpha-D-Galactose <=> ADP + alpha-D-Galactose 1-phosphate (R01092, EC 2.7.1.6). Catalysed by galactokinase: Theth_1358.
2) alpha-D-Galactose 1-phosphate <=> UDP-alpha-D-galactose. UDP-glucose + alpha-D-Galactose 1-phosphate <=> D-Glucose 1-phosphate + UDP-alpha-D-galactose (R00955, EC 2.7.7.12). Catalysed by UDPglucose--hexose-1-phosphate uridylyltransferase: Theth_1357, Theth_1918.

## GDP-Man biosynthesis, Fru-6P => GDP-Man (module M01000, partly present)
1) D-Fructose 6-phosphate <=> D-Mannose 6-phosphate. D-Mannose 6-phosphate <=> D-Fructose 6-phosphate (R00772, EC 5.3.1.8). Catalysed by mannose-6-phosphate isomerase: Theth_1059.
2) D-Mannose 6-phosphate <=> D-Mannose 1-phosphate (R01818, EC 5.4.2.8). Catalysed by phosphomannomutase: Theth_1507.
3) D-Mannose 1-phosphate <=> GDP-mannose. Reaction R00885. No gene is listed for this step.

## Further reactions
- 1,6-Anhydro-N-acetyl-beta-muramate => N-Acetylmuramic acid 6-phosphate. ATP + 1,6-Anhydro-N-acetyl-beta-muramate + H2O <=> ADP + N-Acetylmuramic acid 6-phosphate (R12755, EC 2.7.1.170). Catalysed by anhydro-N-acetylmuramic acid kinase: Theth_0028.
- alpha-D-Glucose => alpha-D-Glucose 6-phosphate. ATP + alpha-D-Glucose <=> ADP + alpha-D-Glucose 6-phosphate (R01786, EC 2.7.1.2). Catalysed by glucokinase: Theth_0333, Theth_0713.
- UDP-glucose <=> UDP-alpha-D-galactose (R00291, EC 5.1.3.2). Catalysed by UDP-glucose 4-epimerase: Theth_0127.
- D-Glucosamine 6-phosphate => D-Fructose 6-phosphate. D-Glucosamine 6-phosphate + H2O <=> D-Fructose 6-phosphate + Ammonia (R00765, EC 3.5.99.6). Catalysed by glucosamine-6-phosphate deaminase: Theth_1595.
- UDP-N-acetyl-alpha-D-glucosamine <=> UDP-N-acetyl-D-mannosamine (R00420, EC 5.1.3.14). Catalysed by UDP-N-acetylglucosamine 2-epimerase (non-hydrolysing): Theth_0521.
- N-Acetyl-D-mannosamine 6-phosphate <=> N-Acetyl-D-glucosamine 6-phosphate. N-Acetyl-D-glucosamine 6-phosphate <=> N-Acetyl-D-mannosamine 6-phosphate (R02087, EC 5.1.3.9). Catalysed by N-acylglucosamine-6-phosphate 2-epimerase: Theth_0329.
- N-Acetyl-D-glucosamine 6-phosphate => D-Glucosamine 6-phosphate. N-Acetyl-D-glucosamine 6-phosphate + H2O <=> D-Glucosamine 6-phosphate + Acetate (R02059, EC 3.5.1.25). Catalysed by N-acetylglucosamine-6-phosphate deacetylase: Theth_1968.
- Chitobiose => N-Acetyl-D-glucosamine. Chitobiose + H2O <=> 2 N-Acetyl-D-glucosamine (R00022, EC 3.2.1.52). Catalysed by beta-N-acetylhexosaminidase: Theth_0346.
- N-Acetylmuramic acid 6-phosphate <=> N-Acetyl-D-glucosamine 6-phosphate. (R)-Lactate + N-Acetyl-D-glucosamine 6-phosphate <=> N-Acetylmuramic acid 6-phosphate + H2O (R08555, EC 4.2.1.126). Catalysed by N-acetylmuramic acid 6-phosphate etherase: Theth_0345.
- alpha-D-Glucose 6-phosphate <=> beta-D-Fructose 6-phosphate (R02740, EC 5.3.1.9). Catalysed by glucose-6-phosphate isomerase: Theth_0337.
- alpha-D-Glucose 6-phosphate <=> D-Fructose 6-phosphate (R13199, EC 5.3.1.9). Catalysed by glucose-6-phosphate isomerase: Theth_0337.
- D-Glucose 1-phosphate <=> ADP-glucose. ATP + D-Glucose 1-phosphate <=> Diphosphate + ADP-glucose (R00948, EC 2.7.7.27). Catalysed by glucose-1-phosphate adenylyltransferase: Theth_1285, Theth_1286.
- Arabinan => L-Arabinose. Arabinan + H2O <=> Arabinan + L-Arabinose (R01762, EC 3.2.1.55). Catalysed by alpha-L-arabinofuranosidase: Theth_1120, Theth_1121.
- D-Fructose => D-Fructose 6-phosphate. ATP + D-Fructose <=> ADP + D-Fructose 6-phosphate (R00760, EC 2.7.1.4). Catalysed by fructokinase: Theth_1446.

## Other genes on the map
- Theth_1993: nucleotide sugar dehydrogenase [K13015; EC 1.1.1.136]
- Theth_0520: oxidoreductase domain protein [K13020; EC 1.1.1.335]
- Theth_1610: UDP-N-acetylglucosamine 2-epimerase [K13019; EC 5.1.3.23]

## Compounds on the reference map, across all species
UDP-glucose; D-Glucose; UDP-N-acetyl-alpha-D-glucosamine; UDP-alpha-D-galactose; D-Fructose 6-phosphate; D-Fructose; GDP-mannose; D-Glucose 1-phosphate; CMP-N-acetylneuraminate; N-Acetyl-D-glucosamine; D-Mannose; UDP-glucuronate; D-Xylose; UDP-D-xylose; D-Glucuronate; UDP-N-acetyl-D-galactosamine; D-Arabinose; L-Arabinose; alpha-D-Glucose; N-Acetylneuraminate; D-Mannose 6-phosphate; GDP-L-fucose; D-Glucosamine; D-Galacturonate; D-Glucosamine 6-phosphate; N-Acetyl-D-glucosamine 6-phosphate; GDP-glucose; alpha-D-Galactose 1-phosphate; Chitin; ADP-glucose; CDP-glucose; UDP-D-galacturonate; D-Mannose 1-phosphate; N-Acetyl-D-mannosamine; alpha-D-Glucose 6-phosphate; Pectin; Chitosan; UDP-L-arabinose; GDP-D-mannuronate; alpha-D-Galactose; Ferricytochrome b5; Ferrocytochrome b5; L-Fucose; UDP-N-acetylmuramate; N-Acetyl-D-galactosamine; UDP-N-acetyl-D-mannosamine; CDP-4-dehydro-6-deoxy-D-glucose; GDP-4-dehydro-6-deoxy-D-mannose; UDP-apiose; Chitobiose; CDP-abequose; UDP-L-rhamnose; GDP-L-galactose; 1,4-beta-D-Xylan; Arabinan; N-Acetylmuramate; GDP-6-deoxy-D-talose; L-Fucose 1-phosphate; GDP-6-deoxy-D-mannose; N-Glycoloyl-neuraminate; CDP-3,6-dideoxy-D-glucose; CDP-3,6-dideoxy-D-mannose; CMP-N-glycoloylneuraminate; UDP-alpha-D-galactofuranose; beta-L-Arabinose 1-phosphate; 1-Phospho-alpha-D-galacturonate; UDP-4-dehydro-6-deoxy-D-glucose; N-Acetyl-D-mannosamine 6-phosphate; CDP-4-dehydro-3,6-dideoxy-D-glucose; N-Acetyl-alpha-D-glucosamine 1-phosphate; UDP-N-acetyl-2-amino-2-deoxy-D-glucuronate; UDP-2-acetamido-4-dehydro-2,6-dideoxyglucose; UDP-2-acetamido-4-amino-2,4,6-trideoxy-alpha-D-glucose; UDP-N-acetyl-3-(1-carboxyvinyl)-D-glucosamine; D-Glucuronate 1-phosphate; D-Glucosaminide; alpha-D-Glucosamine 1-phosphate; UDP-N-acetyl-D-mannosaminouronate; N-Acetylneuraminate 9-phosphate; D-Galactosamine 6-phosphate; UDP-6-sulfoquinovose; UDP-N-acetyl-D-galactosaminuronic acid; GDP-L-gulose; UDP-L-Ara4N; UDP-L-Ara4FN; UDP-L-Ara4O; Undecaprenyl phosphate alpha-L-Ara4FN; Undecaprenyl phosphate alpha-L-Ara4N; alpha-D-Arabinopyranose 1-phosphate; N-Acetylmuramic acid 6-phosphate; GDP-D-arabinopyranose; CDP-4-dehydro-3,6-dideoxy-D-glucose epimer; CDP-ascarylose; UDP-4-keto-rhamnose; N-Acetyl-alpha-D-galactosamine 1-phosphate; UDP-L-arabinofuranose; UDP-2,3-diacetamido-2,3-dideoxy-alpha-D-glucuronate; UDP-2,3-diacetamido-2,3-dideoxy-alpha-D-mannuronate; 1,6-Anhydro-N-acetyl-beta-muramate; UDP-2-acetamido-2,6-dideoxy-beta-L-arabino-hexos-4-ulose; UDP-4-amino-4,6-dideoxy-N-acetyl-beta-L-altrosamine; UDP-2,4-bis(acetamido)-2,4,6-trideoxy-beta-L-altropyranose; 2,4-Bis(acetamido)-2,4,6-trideoxy-beta-L-altropyranose; Pseudaminic acid; CMP-pseudaminic acid; UDP-N,N'-diacetylbacillosamine; UDP-2-acetamido-3-amino-2,3-dideoxy-alpha-D-glucuronate; UDP-2-acetamido-2-deoxy-alpha-D-ribo-hex-3-uluronate; N,N'-Diacetyllegionaminate; CMP-N,N'-diacetyllegionaminate; 2,4-Diacetamido-2,4,6-trideoxy-D-mannopyranose; GDP-4-amino-4,6-dideoxy-alpha-D-mannose; GDP-4-acetamido-4,6-dideoxy-alpha-D-mannose; 3-Deoxy-D-glycero-D-galacto-non-2-ulopyranosonate; N-Acetylmuramic acid alpha-1-phosphate; 3-Deoxy-D-glycero-D-galacto-non-2-ulopyranosonate 9-phosphate; CMP-3-deoxy-D-glycero-D-galacto-non-2-ulopyranosonate; alpha-D-Galactosamine 1-phosphate; UDP-N-acetyl-alpha-D-xylosamine

## Modules complete in this genome
- UDP-Gal biosynthesis, Gal => UDP-Gal (M00554)
- UDP-GlcNAc biosynthesis, prokaryotes, Fru-6P => UDP-GlcNAc (M00909)
- UDP-MurNAc biosynthesis, Fru-6P => UDP-MurNAc (M00995)

## Related pathways
- Glycolysis / Gluconeogenesis; Pentose and glucuronate interconversions; Fructose and mannose metabolism; Galactose metabolism; Starch and sucrose metabolism; Peptidoglycan biosynthesis
